Coenzyme F0 biosynthesis in Haloterrigena salina JCM 13891

Class: Cofactor biosynthesis. Proteins placed by automatic annotation (unreviewed entries).

Member: 7,8-didemethyl-8-hydroxy-5-deazariboflavin synthase (EC 4.3.1.32). Genes: cofG (C477_18795, M0BXX4)
  5-amino-5-(4-hydroxybenzyl)-6-(D-ribitylimino)-5,6-dihydrouracil + S-adenosyl-L-methionine = 7,8-didemethyl-8-hydroxy-5-deazariboflavin + 5'-deoxyadenosine + L-methionine + NH4(+) + H(+) [RHEA:55204]
